A KEGG organism pathway
Organism: Azospirillum baldaniorum Sp245 (Prokaryotes > Bacteria > Alphaproteobacteria > Azospirillum)
Genes are placed on KEGG's reference pathway by orthology. The organism may not use every step.

## Reaction sequence 1
1. L-Serine => O-Acetyl-L-serine. L-Serine + Acetyl-CoA <=> O-Acetyl-L-serine + CoA (R00586, EC 2.3.1.30). Catalysed by serine O-acetyltransferase: nifP1 (AZOBR_70110), nifP2 (AZOBR_70184), AZOBR_p270282, AZOBR_p440062.
2. O-Acetyl-L-serine + Hydrogen sulfide => L-Cysteine. O-Acetyl-L-serine + Hydrogen sulfide <=> L-Cysteine + Acetate (R00897, EC 2.5.1.47). Catalysed by cysteine synthase: cysK1 (AZOBR_10236), cysK2 (AZOBR_120050).

## Reaction sequence 2
1. Sulfate <=> Adenylyl sulfate. ATP + Sulfate <=> Diphosphate + Adenylyl sulfate (R00529, EC 2.7.7.4). Catalysed by bifunctional enzyme CysN/CysC: cysN-cysC (AZOBR_140268), AZOBR_p60079; sulfate adenylyltransferase subunit 2: cysD (AZOBR_140267), AZOBR_p60080.
2. Adenylyl sulfate => 3'-Phosphoadenylyl sulfate. ATP + Adenylyl sulfate <=> ADP + 3'-Phosphoadenylyl sulfate (R00509, EC 2.7.1.25). Catalysed by bifunctional enzyme CysN/CysC: cysN-cysC, AZOBR_p60079.
3. 3'-Phosphoadenylyl sulfate => Sulfite. Thioredoxin + 3'-Phosphoadenylyl sulfate <=> Thioredoxin disulfide + Sulfite + Adenosine 3',5'-bisphosphate (R02021, EC 1.8.4.8). Catalysed by phosphoadenosine phosphosulfate reductase: cysH (AZOBR_140266).
4. Sulfite <=> Hydrogen sulfide. Hydrogen sulfide + 3 NADP+ + 3 H2O <=> Sulfite + 3 NADPH + 3 H+ (R00858, EC 1.8.1.2). Catalysed by sulfite reductase (NADPH) hemoprotein beta-component: AZOBR_140262.

## Reaction sequence 3 (genes listed for only part of it)
1. S,S-Dimethyl-beta-propiothetin => 3-(Methylthio)propanoate. Reaction R10333. No gene is listed for this step.
2. 3-(Methylthio)propanoate => 3-(Methylthio)propanoyl-CoA. ATP + 3-(Methylthio)propanoate + CoA <=> AMP + Diphosphate + 3-(Methylthio)propanoyl-CoA (R10820, EC 6.2.1.44). Catalysed by 3-(methylthio)propionyl---CoA ligase: AZOBR_100039, AZOBR_140096, AZOBR_p1120014.
3. 3-(Methylthio)propanoyl-CoA => 3-(Methylthio)acryloyl-CoA. 3-(Methylthio)propanoyl-CoA + Acceptor <=> 3-(Methylthio)acryloyl-CoA + Reduced acceptor (R11130, EC 1.3.99.41). Catalysed by 3-(methylsulfanyl)propanoyl-CoA dehydrogenase: AZOBR_70169, FADE (AZOBR_p1130107).
4. 3-(Methylthio)acryloyl-CoA => Methanethiol + Acetaldehyde. Reaction R10936. No gene is listed for this step.

## Further reactions
- Thiosulfate => Sulfate. Thiosulfate + 5 H2O + 8 Ferricytochrome c <=> 2 Sulfate + 8 Ferrocytochrome c + 10 H+ (R10151). Catalysed by sulfur-oxidizing protein SoxY: AZOBR_180213, conserved hypothetical protein (AZOBR_p270075).
- 3'-Phosphoadenylyl sulfate => Adenylyl sulfate. 3'-Phosphoadenylyl sulfate + H2O <=> Adenylyl sulfate + Orthophosphate (R00508, EC 3.1.3.7). Catalysed by 3'(2'), 5'-bisphosphate nucleotidase: cysQ (AZOBR_140103).
- O-Succinyl-L-homoserine + Hydrogen sulfide => Succinate + L-Homocysteine. O-Succinyl-L-homoserine + Hydrogen sulfide <=> L-Homocysteine + Succinate (R01288, EC 2.5.1.-). Catalysed by O-succinylhomoserine sulfhydrylase: metZ (AZOBR_10473).
- Sulfite => Sulfate. Sulfite + Quinone + H2O <=> Sulfate + Hydroquinone (R11487, EC 1.8.5.6). Catalysed by sulfite dehydrogenase (quinone) subunit SoeA: AZOBR_p480048; sulfite dehydrogenase (quinone) subunit SoeB: AZOBR_p480050; sulfite dehydrogenase (quinone) subunit SoeC: AZOBR_p480051.
- Methanethiol => Hydrogen sulfide. Methanethiol + Oxygen + H2O <=> Hydrogen sulfide + Formaldehyde + Hydrogen peroxide (R01851, EC 1.8.3.4). Catalysed by methanethiol oxidase: AZOBR_p340052.
- Thiosulfate => Sulfite. Thiosulfate + Cyanide ion <=> Sulfite + Thiocyanate (R01931, EC 2.8.1.1). Catalysed by thiosulfate/3-mercaptopyruvate sulfurtransferase: cysA (AZOBR_100061), AZOBR_100344, sseA (AZOBR_120048).
- Tetrathionate => Thiosulfate. Tetrathionate + 2 e- <=> 2 Thiosulfate (R10150). Catalysed by tetrathionate reductase subunit A: AZOBR_p220099; tetrathionate reductase subunit B: AZOBR_p220101; tetrathionate reductase subunit C: AZOBR_p220100.
- L-Homoserine => O-Succinyl-L-homoserine. Succinyl-CoA + L-Homoserine <=> CoA + O-Succinyl-L-homoserine (R01777, EC 2.3.1.46). Catalysed by homoserine O-acetyltransferase/O-succinyltransferase: AZOBR_p110045, metX (AZOBR_p1130161); homoserine O-succinyltransferase/O-acetyltransferase: metA (AZOBR_200148).
- Taurine => Sulfite. Taurine + 2-Oxoglutarate + Oxygen <=> Sulfite + Aminoacetaldehyde + Succinate + CO2 (R05320, EC 1.14.11.17). Catalysed by taurine dioxygenase: tauD (AZOBR_p270240).

## Other genes on the map
- cysP (AZOBR_p1110133): sulfate/thiosulfate ABC transporter; periplasmic-binding component [K23163]
- sbp (AZOBR_p1130166): sulfate transport protein (ABC superfamily,peri_bind) [K23163]
- cysT (AZOBR_p1110134): sulfate/thiosulfate ABC transporter; membrane component [K02046]
- cysW (AZOBR_p1110135): sulfate/thiosulfate ABC transporter; membrane component [K02047]
- cysA (AZOBR_p1110136): sulfate/thiosulfate ABC transporter; ATP-binding component [K02045; EC 7.3.2.3]
- tauA (AZOBR_p270244): Taurine-binding periplasmic protein [K15551]
- tauC (AZOBR_p270242): Taurine transport system permease protein tauC [K15552]
- AZOBR_100353: putative ABC transporter, substrate-binding component [K15553]
- ABC transporter (AZOBR_140269): periplasmic component [K15553]
- AZOBR_180290: putative sulfate ester transport system substrate-binding protein [K15553]
- putative ABC transporter (AZOBR_180300): putative aliphatic sulfonates transporter [K15553]
- AZOBR_180306: putative alkanesulfonate ABC transporter,substrate binding protein [K15553]
- AZOBR_p130103: putative periplasmic substrate-binding subunit (ABC transporter) [K15553]
- AZOBR_p270239: putative sulfonate ABC transporter, periplasmic binding protein (ssuA/ycbO-like) [K15553]
- AZOBR_p270247: aliphatic sulfonates family ABC transporter,periplsmic ligand-binding protein [K15553]
- AZOBR_p310267: putative alkanesulfonate ABC transporter,substrate binding protein [K15553]
- AZOBR_p330110: putative periplasmic substrate-binding subunit (ABC transporter) [K15553]
- AZOBR_100352: putative ABC transporter, permease component [K15554]
- ABC transporter (AZOBR_140270): permease component [K15554]
- AZOBR_180285: membrane protein of unknown function [K15554]
- AZOBR_180287: putative alkanesulfonate transport protein, ABC superfamily, inner membrane component [K15554]
- putative ABC transporter (AZOBR_180298): putative aliphatic sulfonates transporter [K15554]
- AZOBR_p130101: putative ABC transporter (permease protein) [K15554]
- AZOBR_p270238: putative sulfonate ABC transporter, permease protein (ssuC/ycbM-like) [K15554]
- ssuC (AZOBR_p270248): putative sulfonate ABC transporter, permease protein [K15554]
- AZOBR_p310266: putative alkanesulfonate ABC transporter,permease protein [K15554]
- AZOBR_100351: putative ABC-transporter, ATP-binding component [K15555; EC 7.6.2.14]
- ABC transporter (AZOBR_140271): ATP-binding component [K15555; EC 7.6.2.14]
- AZOBR_180288: putative ABC transporter (ATP binding protein) [K15555; EC 7.6.2.14]
- ssuB (AZOBR_180299): putative sulfonate ABC transporter, ATP-binding protein [K15555; EC 7.6.2.14]
- AZOBR_p130102: putative ABC transporter (ATP binding subunit) [K15555; EC 7.6.2.14]
- AZOBR_p270236: putative sulfonate ABC transporter, ATP binding protein (ssuB/tauB/ycbE-like) (fragment) [K15555; EC 7.6.2.14]
- AZOBR_p270237: aliphatic sulfonates import ATP-binding protein ssuB (fragment) [K15555; EC 7.6.2.14]
- ssuB (AZOBR_p310265): alkanesulfonate ABC transporter, ATP binding protein [K15555; EC 7.6.2.14]

The pathway described above: Sulfur metabolism - Azospirillum baldaniorum Sp245
KEGG pathway abs00920
Class: Metabolism > Energy metabolism

## Modules complete in this genome
- Cysteine biosynthesis, serine => cysteine (M00021)
